# Polyamine metabolism

Organism: Trochodendron aralioides
Source: MapMan bin assignment (PLAZA 5.0)

Polyamine metabolism > putrescine biosynthesis (10):
- TAR633G2567
- TAR376G0337
- TAR628G1171
- TAR627G0085
- TAR374G0590
- TAR627G0362
- TAR628G1095
- TAR376G0314
- TAR381G1534
- TAR091G0003

Polyamine metabolism > spermidine biosynthesis (16):
- TAR374G0986
- TAR362G0781
- TAR375G0410
- TAR626G0732
- TAR362G0896
- TAR383G0854
- TAR629G0878
- TAR365G0850
- TAR622G0670
- TAR383G0730
- TAR636G0118
- TAR375G0456
- TAR636G0785
- TAR636G1820
- TAR371G0895
- TAR624G0926

Polyamine metabolism > cadaverine biosynthesis (2):
TAR626G1477, TAR626G1834

Polyamine metabolism > polyamine conjugation (3):
- TAR623G0994
- TAR633G0023
- TAR636G2919

Polyamine metabolism > polyamine degradation (15):
- TAR636G1336
- TAR622G0785
- TAR374G1607
- TAR633G1408
- TAR383G0321
- TAR374G1230
- TAR636G0199
- TAR624G1353
- TAR633G0697
- TAR375G1133
- TAR629G2110
- TAR624G1132
- TAR626G0113
- TAR365G0838
- TAR636G0804

Identifier: 8
Child terms with annotated genes: Polyamine metabolism > putrescine biosynthesis (10); Polyamine metabolism > spermidine biosynthesis (16); Polyamine metabolism > cadaverine biosynthesis (2); Polyamine metabolism > polyamine conjugation (3); Polyamine metabolism > polyamine degradation (15)
